UMP biosynthesis via de novo pathway in Rhodoferax ferrireducens T118

Class: Pyrimidine metabolism. Proteins placed by automatic annotation (unreviewed entries).

Sub-pathway: (S)-dihydroorotate from bicarbonate
Step 1 of 3: carbamoyl-phosphate synthase (glutamine-hydrolyzing) (EC 6.3.5.5); glutaminase (EC 3.5.1.2). Genes: carA (Rfer_2004, Q21WX4)
  hydrogencarbonate + L-glutamine + 2 ATP + H2O = carbamoyl phosphate + L-glutamate + 2 ADP + phosphate + 2 H(+) [RHEA:18633]
  L-glutamine + H2O = L-glutamate + NH4(+) [RHEA:15889]
Step 1 of 3: carbamoyl-phosphate synthase (glutamine-hydrolyzing) (EC 6.3.5.5); carbamoyl-phosphate synthase (ammonia) (EC 6.3.4.16). Genes: carB (Rfer_2006, Q21WX2)
  hydrogencarbonate + L-glutamine + 2 ATP + H2O = carbamoyl phosphate + L-glutamate + 2 ADP + phosphate + 2 H(+) [RHEA:18633]
  hydrogencarbonate + NH4(+) + 2 ATP = carbamoyl phosphate + 2 ADP + phosphate + 2 H(+) [RHEA:18029]
Step 3 of 3: dihydroorotase (EC 3.5.2.3). Genes: pyrC (Rfer_3464, Q21ST2)
  (S)-dihydroorotate + H2O = N-carbamoyl-L-aspartate + H(+) [RHEA:24296]

Sub-pathway: UMP from orotate
Step 1 of 2: orotate phosphoribosyltransferase (EC 2.4.2.10). Genes: pyrE (Rfer_3928, Q21RH6)
  orotidine 5'-phosphate + diphosphate = orotate + 5-phospho-alpha-D-ribose 1-diphosphate [RHEA:10380]
